Chorismate biosynthesis in Uncinocarpus reesii 1704

Class: Metabolic intermediate biosynthesis. Proteins placed by automatic annotation (unreviewed entries).

Sub-pathway: chorismate from D-erythrose 4-phosphate and phosphoenolpyruvate
Step 1 of 7: 3-deoxy-7-phosphoheptulonate synthase (EC 2.5.1.54). Genes: UREG_02482 (C4JG84)
  D-erythrose 4-phosphate + phosphoenolpyruvate + H2O = 7-phospho-2-dehydro-3-deoxy-D-arabino-heptonate + phosphate [RHEA:14717]
Step 7 of 7: chorismate synthase (EC 4.2.3.5). Genes: UREG_01934 (C4JJX7)
  5-O-(1-carboxyvinyl)-3-phosphoshikimate = chorismate + phosphate [RHEA:21020]
